Pathway: Polyketide sugar unit biosynthesis - Nocardia nova
KEGG pathway nno00523
Organism: Nocardia nova (Prokaryotes > Bacteria > Actinomycetota > Nocardia)
The steps and any description are KEGG's general ones. This genome's genes are matched to them by orthology.
Class: Metabolism > Metabolism of terpenoids and polyketides

[dTDP-L-Rha biosynthesis, Glc-1P => dTDP-L-Rha (module M00793, complete in this genome)]
(1) D-Glucose 1-phosphate => dTDP-glucose. dTTP + D-Glucose 1-phosphate <=> Diphosphate + dTDP-glucose (R02328, EC 2.7.7.24). Catalysed by glucose-1-phosphate thymidylyltransferase: rmlA (NONO_c01680).
(2) dTDP-glucose => dTDP-4-oxo-6-deoxy-D-glucose. dTDP-glucose <=> dTDP-4-oxo-6-deoxy-D-glucose + H2O (R06513, EC 4.2.1.46). Catalysed by dTDP-glucose 4,6-dehydratase: NONO_c01710.
(3) dTDP-4-oxo-6-deoxy-D-glucose <=> dTDP-4-dehydro-beta-L-rhamnose (R06514, EC 5.1.3.13). Catalysed by dTDP-4-dehydrorhamnose 3,5-epimerase: rmlC (NONO_c01670).
(4) dTDP-4-dehydro-beta-L-rhamnose => dTDP-L-rhamnose. dTDP-L-rhamnose + NADP+ <=> dTDP-4-dehydro-beta-L-rhamnose + NADPH + H+ (R02777, EC 1.1.1.133). Catalysed by dTDP-4-dehydrorhamnose reductase: rmlD (NONO_c63370).

[Further reactions]
- dTDP-6-deoxy-beta-L-talose <=> dTDP-L-rhamnose (R10279, EC 5.1.3.25). Catalysed by dTDP-L-rhamnose 4-epimerase: NONO_c49780.

[Modules complete in this genome]
- dTDP-L-Rha biosynthesis, Glc-1P => dTDP-L-Rha (M00793)
